Fatty acid biosynthesis in Leeuwenhoekiella nanhaiensis

Class: Lipid metabolism. Proteins placed by automatic annotation (unreviewed entries).

Member: beta-ketoacyl-[acyl-carrier-protein] synthase III (EC 2.3.1.180). Genes: fabH (CJ305_15030, A0A2G1VNU1), fabH (CJ305_00315, A0A2G1VWB1)
  malonyl-[ACP] + acetyl-CoA + H(+) = 3-oxobutanoyl-[ACP] + CO2 + CoA [RHEA:12080]
Member: 3-oxoacyl-[acyl-carrier-protein] reductase (EC 1.1.1.100). Genes: fabG (CJ305_03930, A0A2G1VTL2)
  a (3R)-hydroxyacyl-[ACP] + NADP(+) = a 3-oxoacyl-[ACP] + NADPH + H(+) [RHEA:17397]
Member: beta-ketoacyl-[acyl-carrier-protein] synthase I (EC 2.3.1.41); beta-ketoacyl-[acyl-carrier-protein] synthase II (EC 2.3.1.179). Genes: fabF (CJ305_00065, A0A2G1VV81)
  a fatty acyl-[ACP] + malonyl-[ACP] + H(+) = a 3-oxoacyl-[ACP] + holo-[ACP] + CO2 [RHEA:22836]
  (9Z)-hexadecenoyl-[ACP] + malonyl-[ACP] + H(+) = 3-oxo-(11Z)-octadecenoyl-[ACP] + holo-[ACP] + CO2 [RHEA:55040]
Other members. Genes: acpP (CJ305_04330, A0A2G1VV38), acpP (CJ305_00070, A0A2G1VV72), accB (CJ305_00310, A0A2G1VVA4)
